Porphyrin metabolism - Breviolum minutum Mf 1.05b.01 (Symbiodinium minutum Mf 1.05b.01)
KEGG pathway smin00860
Organism: Breviolum minutum Mf 1.05b.01 (Symbiodinium minutum Mf 1.05b.01) (Eukaryotes > Eukaryota > Sar > Alveolata)
Derived from the reference map by orthology, which does not show that the pathway is active here.
Class: Metabolism > Metabolism of cofactors and vitamins

[Heme biosynthesis, plants and bacteria, glutamate => heme (module M00121, partly present)]
(1) L-Glutamate => L-Glutamyl-tRNA(Glu). tRNA(Glu) + L-Glutamate + ATP <=> L-Glutamyl-tRNA(Glu) + Diphosphate + AMP (R05578, EC 6.1.1.17). Catalysed by glutamyl-tRNA synthetase: symbB.v1.2.008594.t1 (v1.2.008594.t1), symbB.v1.2.024338.t1 (v1.2.024338.t1).
(2) L-Glutamyl-tRNA(Glu) => (S)-4-Amino-5-oxopentanoate. L-Glutamyl-tRNA(Glu) + NADPH + H+ <=> (S)-4-Amino-5-oxopentanoate + tRNA(Glu) + NADP+ (R04109, EC 1.2.1.70). Catalysed by glutamyl-tRNA reductase: symbB.v1.2.026640.t1 (v1.2.026640.t1), symbB.v1.2.005119.t1 (v1.2.005119.t1), symbB.v1.2.005119.t2 (v1.2.005119.t2), symbB.v1.2.005119.t3 (v1.2.005119.t3).
(3) (S)-4-Amino-5-oxopentanoate => 5-Aminolevulinate. 5-Aminolevulinate <=> (S)-4-Amino-5-oxopentanoate (R02272, EC 5.4.3.8). Catalysed by glutamate-1-semialdehyde 2,1-aminomutase: symbB.v1.2.039070.t1 (v1.2.039070.t1).
(4) 5-Aminolevulinate => Porphobilinogen. 2 5-Aminolevulinate <=> Porphobilinogen + 2 H2O (R00036, EC 4.2.1.24). Catalysed by porphobilinogen synthase: symbB.v1.2.017225.t1 (v1.2.017225.t1).
(5) Porphobilinogen => Hydroxymethylbilane. 4 Porphobilinogen + H2O <=> Hydroxymethylbilane + 4 Ammonia (R00084, EC 2.5.1.61). Catalysed by hydroxymethylbilane synthase: symbB.v1.2.013126.t1 (v1.2.013126.t1).
(6) Hydroxymethylbilane => Uroporphyrinogen III. Hydroxymethylbilane <=> Uroporphyrinogen III + H2O (R03165, EC 4.2.1.75). Catalysed by uroporphyrinogen-III synthase: symbB.v1.2.004923.t1 (v1.2.004923.t1).
(7) Uroporphyrinogen III => Coproporphyrinogen III. Uroporphyrinogen III <=> Coproporphyrinogen III + 4 CO2 (R03197, EC 4.1.1.37). Catalysed by uroporphyrinogen decarboxylase: symbB.v1.2.031223.t1 (v1.2.031223.t1).
(8) Coproporphyrinogen III => Protoporphyrinogen IX. Coproporphyrinogen III + Oxygen <=> Protoporphyrinogen IX + 2 CO2 + 2 H2O (R03220, EC 1.3.3.3). Catalysed by coproporphyrinogen III oxidase: symbB.v1.2.028352.t1 (v1.2.028352.t1), symbB.v1.2.038716.t1 (v1.2.038716.t1).
(9) Protoporphyrinogen IX => Protoporphyrin. Protoporphyrinogen IX + 3 Oxygen <=> Protoporphyrin + 3 Hydrogen peroxide (R03222, EC 1.3.3.4). Catalysed by protoporphyrinogen/coproporphyrinogen III oxidase: symbB.v1.2.024032.t1 (v1.2.024032.t1), symbB.v1.2.024537.t1 (v1.2.024537.t1), symbB.v1.2.024537.t2 (v1.2.024537.t2).
(10) Protoporphyrin => Heme. Reaction R00310. No gene is listed for this step.

[Further reactions]
- Coproporphyrinogen III => Coproporphyrin III. Coproporphyrinogen III + 3 Oxygen <=> Coproporphyrin III + 3 Hydrogen peroxide (R04178, EC 1.3.3.15). Catalysed by protoporphyrinogen/coproporphyrinogen III oxidase: symbB.v1.2.024032.t1, symbB.v1.2.024537.t1, symbB.v1.2.024537.t2.
- Uroporphyrinogen I => Coproporphyrinogen I. Uroporphyrinogen I <=> Coproporphyrinogen I + 4 CO2 (R04972, EC 4.1.1.37). Catalysed by uroporphyrinogen decarboxylase: symbB.v1.2.031223.t1.
- Protoporphyrin => Magnesium protoporphyrin. ATP + Protoporphyrin + Magnesium cation + H2O <=> ADP + Orthophosphate + Magnesium protoporphyrin + 2 H+ (R03877, EC 6.6.1.1). Catalysed by magnesium chelatase subunit D: symbB.v1.2.020885.t1 (v1.2.020885.t1); magnesium chelatase subunit I: symbB.v1.2.025433.t1 (v1.2.025433.t1), symbB.v1.2.025433.t2 (v1.2.025433.t2).
- Protochlorophyllide => Chlorophyllide. Chlorophyllide + NADP+ <=> Protochlorophyllide + NADPH + H+ (R03845, EC 1.3.1.33). Catalysed by protochlorophyllide reductase: symbB.v1.2.030993.t1 (v1.2.030993.t1).
- Chlorophyllide => Chlorophyll a. Chlorophyllide + Phytyl diphosphate <=> Chlorophyll a + Diphosphate (R06284, EC 2.5.1.62). Catalysed by chlorophyll/bacteriochlorophyll a synthase: symbB.v1.2.019007.t1 (v1.2.019007.t1).
- Bacteriochlorophyllide b => Geranylgeranyl bacteriochlorophyllide b. Bacteriochlorophyllide b + Geranylgeranyl diphosphate <=> Geranylgeranyl bacteriochlorophyllide b + Diphosphate (R11517, EC 2.5.1.133). Catalysed by chlorophyll/bacteriochlorophyll a synthase: symbB.v1.2.019007.t1.
- Geranylgeranyl bacteriochlorophyllide b => Bacteriochlorophyll b. Geranylgeranyl bacteriochlorophyllide b + 3 NADPH + 3 H+ <=> Bacteriochlorophyll b + 3 NADP+ (R11518, EC 1.3.1.111). Catalysed by geranylgeranyl diphosphate/geranylgeranyl-bacteriochlorophyllide a reductase: symbB.v1.2.025959.t1 (v1.2.025959.t1), symbB.v1.2.021307.t1 (v1.2.021307.t1), symbB.v1.2.003912.t1 (v1.2.003912.t1), symbB.v1.2.013265.t1 (v1.2.013265.t1), symbB.v1.2.013265.t2 (v1.2.013265.t2), symbB.v1.2.012563.t1 (v1.2.012563.t1).
- Bacteriochlorophyllide a => Geranylgeranyl bacteriochlorophyllide a. Geranylgeranyl diphosphate + Bacteriochlorophyllide a <=> Geranylgeranyl bacteriochlorophyllide a + Diphosphate (R11514, EC 2.5.1.133). Catalysed by chlorophyll/bacteriochlorophyll a synthase: symbB.v1.2.019007.t1.
- Geranylgeranyl bacteriochlorophyllide a => Bacteriochlorophyll a. Bacteriochlorophyll a + 3 NADP+ <=> Geranylgeranyl bacteriochlorophyllide a + 3 NADPH + 3 H+ (R11226, EC 1.3.1.111). Catalysed by geranylgeranyl diphosphate/geranylgeranyl-bacteriochlorophyllide a reductase: symbB.v1.2.025959.t1, symbB.v1.2.021307.t1, symbB.v1.2.003912.t1, symbB.v1.2.013265.t1, symbB.v1.2.013265.t2, symbB.v1.2.012563.t1.
- Chlorophyllide b => Chlorophyll b. Chlorophyllide b + Phytyl diphosphate <=> Chlorophyll b + Diphosphate (R09067, EC 2.5.1.62). Catalysed by chlorophyll/bacteriochlorophyll a synthase: symbB.v1.2.019007.t1.
- Divinylprotochlorophyllide => Divinyl chlorophyllide a. Divinyl chlorophyllide a + NADP+ <=> Divinylprotochlorophyllide + NADPH + H+ (R06286, EC 1.3.1.33). Catalysed by protochlorophyllide reductase: symbB.v1.2.030993.t1.
- Divinyl chlorophyllide a => Chlorophyllide. Divinyl chlorophyllide a + NADPH + H+ <=> Chlorophyllide + NADP+ (R06272, EC 1.3.1.75). Catalysed by divinyl chlorophyllide a 8-vinyl-reductase: symbB.v1.2.015648.t1 (v1.2.015648.t1).
- Divinylprotochlorophyllide => Protochlorophyllide. Divinylprotochlorophyllide + NADPH + H+ <=> Protochlorophyllide + NADP+ (R06896, EC 1.3.1.75). Catalysed by divinyl chlorophyllide a 8-vinyl-reductase: symbB.v1.2.015648.t1.
- Fe2+ => Fe3+. Oxygen + 4 Fe2+ + 4 H+ <=> 4 Fe3+ + 2 H2O (R00078, EC 1.16.3.1). Catalysed by ferritin heavy chain: symbB.v1.2.000231.t1 (v1.2.000231.t1).
- Bilirubin => Bilirubin beta-diglucuronide. 2 UDP-glucuronate + Bilirubin <=> 2 UDP + Bilirubin beta-diglucuronide (R02389, EC 2.4.1.17). Catalysed by glucuronosyltransferase: symbB.v1.2.022688.t1 (v1.2.022688.t1), symbB.v1.2.023601.t1 (v1.2.023601.t1).
- Heme => Cytochrome c. Cytochrome c <=> Apocytochrome c + Heme (R02480, EC 4.4.1.17). Catalysed by cytochrome c heme-lyase: symbB.v1.2.033285.t1 (v1.2.033285.t1), symbB.v1.2.025477.t1 (v1.2.025477.t1).
- Heme => Heme O. Heme + H2O + trans,trans-Farnesyl diphosphate <=> Heme O + Diphosphate (R07411, EC 2.5.1.141). Catalysed by heme o synthase: symbB.v1.2.007856.t1 (v1.2.007856.t1).
- Heme O => Heme A. Heme O + H2O + 2 Acceptor <=> Heme A + 2 Reduced acceptor (R07412, EC 1.17.99.9). Catalysed by heme a synthase: symbB.v1.2.002551.t1 (v1.2.002551.t1).
